Chromatin organisation > DNA methylation > ROS1-mediated DNA demethylation > methylcytosine-specific DNA glycosylase (ROS1)
Manihot esculenta, MapMan bin assignment (MapMan store resource 540)

Identifier: 12.5.3.1
Parent bin: Chromatin organisation > DNA methylation > ROS1-mediated DNA demethylation

Genes assigned to this bin (6):
- LOC110621992 (transcriptional activator DEMETER)
- LOC110625075 (transcriptional activator DEMETER)
- LOC110613315 (DEMETER-like protein 2)
- LOC110619307 (protein ROS1A)
- LOC110621102 (transcriptional activator DEMETER)
- LOC110604585 (uncharacterized LOC110604585)
